Nicotinate and nicotinamide metabolism in Rivularia sp. PCC 7116
Subsystem of KBase model GCF_000316665.1, a genome-scale metabolic model of Rivularia sp. PCC 7116. It holds 12 reactions and 13 genes.
The model file names no subsystems; reactions are grouped by the subsystem or pathway that their identifiers have in BiGG, VMH, KEGG or MetaCyc, so a group may be only a fragment of its pathway.

- H2O + Nicotinamide ribonucleotide → Phosphate + N-Ribosylnicotinamide in the cytosol. Nicotinamide ribonucleotide phosphohydrolase (EC 3.1.3.5), encoded by RIV7116_RS31830.
- H2O + Nicotinamide → NH3 + Niacin in the cytosol. Nicotinamide amidohydrolase (EC 3.5.1.19, 3.5.1.4), encoded by RIV7116_RS09340.
- PPi + Nicotinate ribonucleotide ⇌ PRPP + Niacin in the cytosol. Nicotinate D-ribonucleotide:diphosphate phosphoribosyltransferase (EC 2.4.2.11), encoded by RIV7116_RS31220.
- H+ + PRPP + Quinolinate → CO2 + PPi + Nicotinate ribonucleotide in the cytosol. Nicotinate-nucleotide:pyrophosphate phosphoribosyltransferase (carboxylating) (EC 2.4.2.19), encoded by RIV7116_RS25480.
- H2O + Nicotinate ribonucleotide → Phosphate + Nicotinate D-ribonucleoside in the cytosol. Nicotinate D-ribonucleotide phosphohydrolase (EC 3.1.3.5), encoded by RIV7116_RS31830.
- ATP + Nicotinate ribonucleotide ⇌ PPi + Deamido-NAD in the cytosol. ATP:nicotinamide-nucleotide adenylyltransferase (EC 2.7.7.1, 2.7.7.18), encoded by RIV7116_RS31215.
- H2O + ATP + L-Glutamine + Deamido-NAD → NAD + PPi + AMP + L-Glutamate + 2 H+ in the cytosol. Deamido-NAD+:L-glutamine amido-ligase (AMP-forming) (EC 6.3.5.1), encoded by RIV7116_RS31205.
- ATP + NH3 + Deamido-NAD → NAD + PPi + AMP + 2 H+ in the cytosol. deamido-NAD+:ammonia ligase (AMP-forming) (EC 6.3.1.5, 6.3.5.1), encoded by RIV7116_RS31205.
- NAD + NADPH ⇌ NADH + NADP in the cytosol. NADPH:NAD+ oxidoreductase (B-specific) (EC 1.6.1.1, 1.6.1.2, 1.6.1.3), encoded by (RIV7116_RS00900 and RIV7116_RS00895) or RIV7116_RS00905.
- ATP + NAD ⇌ NADP + ADP + H+ in the cytosol. ATP:NAD+ 2'-phosphotransferase (EC 2.7.1.23), encoded by RIV7116_RS32695 and RIV7116_RS21145.
- O2 + L-Aspartate → H2O2 + H+ + Iminoaspartate in the cytosol. L-aspartate:oxygen oxidoreductase (EC 1.4.3.16), encoded by RIV7116_RS28465.
- Glycerone-phosphate + Iminoaspartate → 2 H2O + Phosphate + Quinolinate in the cytosol. glycerone phosphate:iminosuccinate alkyltransferase (cyclizing) (EC 2.5.1.72), encoded by RIV7116_RS03165.

Genes: RIV7116_RS03165, RIV7116_RS31830, RIV7116_RS31205, RIV7116_RS25480, RIV7116_RS09340, RIV7116_RS31215, RIV7116_RS00900, RIV7116_RS00895, RIV7116_RS00905, RIV7116_RS31220, RIV7116_RS32695, RIV7116_RS21145, RIV7116_RS28465